L-histidine biosynthesis in Pleurotus ostreatus

Class: Amino-acid biosynthesis. Proteins placed by automatic annotation (unreviewed entries).

Sub-pathway: L-histidine from 5-phospho-alpha-D-ribose 1-diphosphate
Step 1 of 9: ATP phosphoribosyltransferase (EC 2.4.2.17). Genes: HIS1 (PC9H_010356, A0A8H7DLW9)
  1-(5-phospho-beta-D-ribosyl)-ATP + diphosphate = 5-phospho-alpha-D-ribose 1-diphosphate + ATP [RHEA:18473]
Step 3 of 9: phosphoribosyl-AMP cyclohydrolase (EC 3.5.4.19); phosphoribosyl-ATP diphosphatase (EC 3.6.1.31); histidinol dehydrogenase (EC 1.1.1.23). Genes: HIS4 (PC9H_004957, A0A8H7DWK8)
  1-(5-phospho-beta-D-ribosyl)-5'-AMP + H2O = 1-(5-phospho-beta-D-ribosyl)-5-[(5-phospho-beta-D-ribosylamino)methylideneamino]imidazole-4-carboxamide [RHEA:20049]
  1-(5-phospho-beta-D-ribosyl)-ATP + H2O = 1-(5-phospho-beta-D-ribosyl)-5'-AMP + diphosphate + H(+) [RHEA:22828]
  L-histidinol + 2 NAD(+) + H2O = L-histidine + 2 NADH + 3 H(+) [RHEA:20641]
Step 4 of 9: 1-(5-phosphoribosyl)-5-[(5-phosphoribosylamino)methylideneamino]imidazole-4-carboxamide isomerase (EC 5.3.1.16). Genes: HIS6 (PC9H_005394, A0A8H7A3S6)
  1-(5-phospho-beta-D-ribosyl)-5-[(5-phospho-beta-D-ribosylamino)methylideneamino]imidazole-4-carboxamide = 5-[(5-phospho-1-deoxy-D-ribulos-1-ylimino)methylamino]-1-(5-phospho-beta-D-ribosyl)imidazole-4-carboxamide [RHEA:15469]
Step 5 of 9: imidazole glycerol-phosphate synthase (EC 4.3.2.10); glutaminase (EC 3.5.1.2). Genes: HIS7 (PC9H_003582, A0A8H7A152)
  5-[(5-phospho-1-deoxy-D-ribulos-1-ylimino)methylamino]-1-(5-phospho-beta-D-ribosyl)imidazole-4-carboxamide + L-glutamine = D-erythro-1-(imidazol-4-yl)glycerol 3-phosphate + 5-amino-1-(5-phospho-beta-D-ribosyl)imidazole-4-carboxamide + L-glutamate + H(+) [RHEA:24793]
  L-glutamine + H2O = L-glutamate + NH4(+) [RHEA:15889]
Step 6 of 9: imidazoleglycerol-phosphate dehydratase (EC 4.2.1.19). Genes: HIS3 (PC9H_001397, A0A8H7A3Q1)
  D-erythro-1-(imidazol-4-yl)glycerol 3-phosphate = 3-(imidazol-4-yl)-2-oxopropyl phosphate + H2O [RHEA:11040]
Step 8 of 9: histidinol-phosphatase (EC 3.1.3.15). Genes: HIS2 (PC9H_007768, A0A8H6ZU36)
  L-histidinol phosphate + H2O = L-histidinol + phosphate [RHEA:14465]
